EMBL GEMs Maribacter thermophilus HT7 2: Aromatic Compounds Degradation, B Ketoadipate pathway
Organism: Maribacter thermophilus HT7 2
8 reactions and 2 genes.
The model file names no subsystems; reactions are grouped by the subsystem or pathway that their identifiers have in BiGG, VMH, KEGG or MetaCyc, so a group may be only a fragment of its pathway.

- ATP + Coenzyme A + Ferulate → AMP + Diphosphate + Feruloyl-CoA in the cytosol. Feruloyl coenzyme A synthetase  AMP forming (EC 6.2.1.34), encoded by WP_052958592.1.
- H2O + Feruloyl-CoA → Acetyl-CoA + Vanillin in the cytosol. Enoyl coa hydratasealdolase (EC 4.1.2.41), no gene assigned.
- H2O + Nicotinamide adenine dinucleotide + Vanillin → 2 H+ + Nicotinamide adenine dinucleotide - reduced + Vanillate in the cytosol. VanillinNAD oxidoreductase (EC 1.2.1.67), no gene assigned.
- H+ + Nicotinamide adenine dinucleotide - reduced + O2 + Vanillate → Formaldehyde + H2O + Nicotinamide adenine dinucleotide + 3,4-Dihydroxybenzoate in the cytosol. Vanillateoxygen oxidoreductase  demethylating (EC 1.14.13.82), no gene assigned.
- O2 + 3,4-Dihydroxybenzoate → 2 H+ + Cis,cis-Butadiene-1,2,4-tricarboxylate in the cytosol. Protocatechuate 3 4 dioxygenase (EC 1.13.11.3), no gene assigned.
- H+ + Cis,cis-Butadiene-1,2,4-tricarboxylate → 4-Carboxymuconolactone in the cytosol. MUCCY kt (EC 5.5.1.2), no gene assigned.
- H2O + 5-Oxo-4,5-dihydrofuran-2-acetate → H+ + 3-Oxoadipate in the cytosol. 3-oxoadipate enol-lactone hydrolase (EC 3.1.1.24), encoded by WP_047246061.1.
- Succinyl-CoA + 3-Oxoadipate → 3-Oxoadipyl-CoA + Succinate in the cytosol. 3-oxoadipate CoA-transferase (EC 2.8.3.6), no gene assigned.